A KEGG organism pathway
Organism: Ligilactobacillus salivarius CECT 5713 (Prokaryotes > Bacteria > Bacilli > Ligilactobacillus)
The steps and any description are KEGG's general ones. This genome's genes are matched to them by orthology.

[Reactions]
  (R)-3-Hydroxybutanoyl-CoA => Crotonoyl-CoA. (R)-3-Hydroxybutanoyl-CoA <=> Crotonoyl-CoA + H2O (R03027, EC 4.2.1.55). Catalysed by 3-hydroxybutyryl-CoA dehydratase: maoC (HN6_00448).
  2-Phosphoglycolate => Glycolate. 2-Phosphoglycolate + H2O <=> Glycolate + Orthophosphate (R01334, EC 3.1.3.18). Catalysed by phosphoglycolate phosphatase: HN6_01249.
  Glycine => L-Serine. 5,10-Methylenetetrahydrofolate + Glycine + H2O <=> Tetrahydrofolate + L-Serine (R00945, EC 2.1.2.1). Catalysed by glycine hydroxymethyltransferase: glyA (HN6_00726).
  Hydroxypyruvate => D-Glycerate. D-Glycerate + NAD+ <=> Hydroxypyruvate + NADH + H+ (R01388, EC 1.1.1.29). Catalysed by glycerate dehydrogenase: serA (HN6_00908).
  Glycine => Ammonia. Glycine + Tetrahydrofolate + NAD+ <=> 5,10-Methylenetetrahydrofolate + Ammonia + CO2 + NADH + H+ (R01221, EC 1.4.1.27). Catalysed by dihydrolipoyl dehydrogenase: lpd (HN6_00133).
  Glycolate <=> Glyoxylate. Glycolate + NAD+ <=> Glyoxylate + NADH + H+ (R00717, EC 1.1.1.29). Catalysed by glycerate dehydrogenase: serA.
  L-Glutamate => L-Glutamine. ATP + L-Glutamate + Ammonia <=> ADP + Orthophosphate + L-Glutamine (R00253, EC 6.3.1.2). Catalysed by glutamine synthetase: glnA (HN6_00501).
  D-Glycerate => 2-Phospho-D-glycerate. D-Glycerate + ATP <=> 2-Phospho-D-glycerate + ADP (R08572, EC 2.7.1.165). Catalysed by glycerate 2-kinase: HN6_01427.

[Compounds on the reference map, across all species]
Oxygen; CO2; Ammonia; Pyruvate; Acetyl-CoA; L-Glutamate; 2-Oxoglutarate; Hydrogen peroxide; Acetate; Oxaloacetate; Glycine; Succinate; Glyoxylate; L-Aspartate; Formate; L-Glutamine; L-Serine; Succinyl-CoA; Propanoyl-CoA; Glycerone phosphate; Butanoyl-CoA; (S)-Malate; Citrate; Glycolate; Hydroxypyruvate; 3-Phospho-D-glycerate; Oxalate; D-Glycerate; Glycolaldehyde; Isocitrate; Oxalyl-CoA; Acetoacetyl-CoA; cis-Aconitate; meso-Tartaric acid; 2-Phospho-D-glycerate; (S)-Methylmalonyl-CoA; Formyl-CoA; Crotonoyl-CoA; Pentanoyl-CoA; (R,R)-Tartaric acid; Dihydroxyfumarate; 2-Phosphoglycolate; 4-Hydroxy-2-oxoglutarate; 2-Hydroxy-3-oxopropanoate; D-Ribulose 1,5-bisphosphate; (R)-Methylmalonyl-CoA; Ethylene glycol; Mesaconate; 3-Ethylmalate; 3-Oxalomalate; 3-Propylmalate; Formyl phosphate; 2-Hydroxy-3-oxoadipate; 2-Hydroxy-3-oxosuccinate; trans-2,3-Epoxysuccinate; (R)-3-Hydroxybutanoyl-CoA; L-threo-3-Methylaspartate; L-Malyl-CoA; Iminoaspartate; L-erythro-3-Methylmalyl-CoA; 2-Methylfumaryl-CoA; N-Formylderivatives; (2S)-Ethylmalonyl-CoA; (2S)-Methylsuccinyl-CoA; D-erythro-3-Hydroxyaspartate; (2R)-Ethylmalonyl-CoA; D-Ribulose 1-phosphate

Name of this pathway: Glyoxylate and dicarboxylate metabolism - Ligilactobacillus salivarius CECT 5713
KEGG pathway lsi00630
Class: Metabolism > Carbohydrate metabolism

[Related pathways]
  Glycolysis / Gluconeogenesis; Citrate cycle (TCA cycle); Pentose phosphate pathway; Ascorbate and aldarate metabolism; Purine metabolism; Alanine, aspartate and glutamate metabolism; Glycine, serine and threonine metabolism; Cysteine and methionine metabolism; Pyruvate metabolism; Carbon fixation by Calvin cycle; Vitamin B6 metabolism; Nitrogen metabolism
